Gut microbiome atlas model msp_1381: Phenylalanine metabolism
Organism: Agathobaculum sp. Marseille-P4005 (metagenomic species pangenome msp_1381)
7 reactions.
The model file names no subsystems; reactions are grouped by the subsystem or pathway that their identifiers have in BiGG, VMH, KEGG or MetaCyc, so a group may be only a fragment of its pathway.

1. L-Phenylalanine:2-oxoglutarate aminotransferase (rxn00493), EC 2.6.1.1, 2.6.1.1, 2.6.1.9, 2.6.1.5, 2.6.1.57, 2.6.1.58, 2.6.1.9
   2-Oxoglutarate + L-Phenylalanine ⇌ L-Glutamate + Phenylpyruvate  (cytosol)

2. Phenylpyruvate:oxygen oxidoreductase (hydroxylating,decarboxylating) (rxn00999), EC 1.13.11.27
   O2 + Phenylpyruvate → CO2 + 2-Hydroxyphenylacetate  (cytosol)

3. D-Phenylalanine:2-oxoglutarate aminotransferase (rxn01156), EC 2.6.1.21
   2-Oxoglutarate + D-Phenylalanine ⇌ Phenylpyruvate + D-Glutamate  (cytosol)

4. Phenylpropanoate:NAD+ delta2-oxidoreductase (rxn01610), EC 1.3.1.31
   NADH + H+ + (E)-Cinnamate → NAD + Phenylpropanoate  (cytosol)

5. 2-phenylacetamide amidohydrolase (rxn01843), EC 3.5.1.4
   H2O + H+ + 2-Phenylacetamide ⇌ NH3 + PACT  (cytosol)

6. Phenylethylalcohol:NAD+ oxidoreductase (rxn01902), EC 1.1.1.90
   NADH + H+ + alpha-Tolualdehyde → NAD + 2-phenylethanol  (cytosol)

7. (S)-3-hydroxyacyl-CoA:NAD+ oxidoreductase (rxn04750), EC 1.1.1.35
   NADH + H+ + 3-Oxoadipyl-CoA → NAD + (3S)-3-Hydroxyadipyl-CoA  (cytosol)